Clusters of the STRING functional association network
Organism: Cellulophaga baltica 18

Mixed, incl. Glycoside metabolic process, and Glycosyltransferase subfamily 4-like, N-terminal domain: AIZ41162.1, bshC, AIZ42279.1, AIZ42507.1, AIZ42757.1
Mixed, incl. Peptide chain release factor, and Peptidyl-glutamine methylation: pth, AIZ42174.1, ychF, prmC, prfA
Mixed, incl. Inosine triphosphate pyrophosphatase-like, and Pyrroline-5-carboxylate reductase, catalytic, N-terminal: AIZ42500.1, AIZ42501.1, AIZ42502.1, AIZ42504.1, AIZ42505.1
Mixed, incl. LysR, substrate-binding, and Magnesium chelatase activity: AIZ43113.1, AIZ43114.1, AIZ43115.1, AIZ43116.1, AIZ43117.1, AIZ43118.1
Mixed, incl. Ubiquinone and other terpenoid-quinone biosynthesis, and Acetyltransferase (GNAT) family: AIZ42529.1, AIZ42530.1, AIZ42531.1, AIZ42532.1, menD, AIZ42534.1, AIZ42535.1, menA, AIZ43781.1, AIZ42541.1, AIZ42542.1, AIZ42543.1, AIZ42544.1, AIZ42545.1, menB, AIZ43289.1, AIZ43290.1, AIZ43291.1, AIZ43293.1, AIZ43294.1, AIZ43295.1, AIZ43296.1
Mixed, incl. Ubiquinone and other terpenoid-quinone biosynthesis, and CAAX-box protein maturation: AIZ42529.1, AIZ42530.1, AIZ42531.1, AIZ42532.1, menD, AIZ42534.1, AIZ42535.1, menA, AIZ43781.1, AIZ42541.1, AIZ42542.1, AIZ42543.1, AIZ42544.1, AIZ42545.1, menB
Menaquinone biosynthesis, and ADC synthase: AIZ42531.1, AIZ42532.1, menD, menA, menB
Mixed, incl. CAAX-box protein maturation, and AMP-binding enzyme, C-terminal domain superfamily: AIZ43781.1, AIZ42541.1, AIZ42542.1, AIZ42543.1, AIZ42544.1, AIZ42545.1
Mixed, incl. FecCD transport family, and Cytosolic acyl coenzyme A thioester hydrolase: AIZ43289.1, AIZ43290.1, AIZ43291.1, AIZ43293.1, AIZ43294.1, AIZ43295.1, AIZ43296.1
Mixed, incl. Porphyrin and chlorophyll metabolism, and Potassium ion transport: AIZ40433.1, hemL, AIZ40435.1, AIZ43629.1, AIZ40436.1, AIZ40904.1, AIZ41120.1, AIZ41125.1, AIZ41126.1, AIZ43686.1, AIZ41127.1, AIZ41128.1, hemE, AIZ41130.1, AIZ41131.1, AIZ41132.1, AIZ41133.1, hemA, hemH, AIZ41150.1, AIZ41354.1, AIZ41359.1, AIZ41382.1, AIZ41383.1, AIZ41384.1, AIZ41387.1, AIZ41389.1, AIZ41390.1, AIZ41391.1, AIZ41392.1, AIZ41393.1, AIZ41394.1, AIZ41551.1, AIZ42100.1, AIZ42855.1
Mixed, incl. Porphyrin and chlorophyll metabolism, and Potassium ion transport: hemL, AIZ40904.1, AIZ41120.1, AIZ41125.1, AIZ41126.1, AIZ43686.1, AIZ41127.1, AIZ41128.1, hemE, AIZ41130.1, AIZ41131.1, AIZ41132.1, AIZ41133.1, hemA, hemH, AIZ41150.1, AIZ41354.1, AIZ41359.1, AIZ41382.1, AIZ41383.1, AIZ41384.1, AIZ41387.1, AIZ41389.1, AIZ41390.1, AIZ41391.1, AIZ41392.1, AIZ41393.1, AIZ41394.1, AIZ41551.1, AIZ42100.1
Porphyrin and chlorophyll metabolism, and Potassium ion transport: hemL, AIZ40904.1, AIZ41120.1, AIZ41125.1, AIZ41126.1, AIZ43686.1, AIZ41127.1, AIZ41128.1, hemE, AIZ41130.1, AIZ41131.1, AIZ41132.1, AIZ41133.1, hemA, hemH, AIZ41150.1, AIZ41354.1, AIZ41359.1, AIZ41387.1, AIZ41551.1
Porphyrin biosynthesis, and Uroporphyrin-III C-methyltransferase: hemL, AIZ40904.1, AIZ41120.1, AIZ43686.1, hemE, AIZ41133.1, hemA, hemH, AIZ41150.1, AIZ41354.1, AIZ41359.1, AIZ41387.1, AIZ41551.1
Heme biosynthetic process: hemL, AIZ40904.1, AIZ41120.1, AIZ41133.1, hemA, AIZ41354.1, AIZ41551.1
Coproporphyrinogen oxidase activity, and Protoporphyrinogen IX metabolic process: AIZ43686.1, hemE, hemH, AIZ41150.1, AIZ41359.1, AIZ41387.1
Mixed, incl. RNA helicase activity, and SpoU rRNA Methylase family: AIZ40291.1, obg, AIZ43649.1, AIZ41505.1, pnp, AIZ41624.1, rsfS, AIZ42117.1, AIZ43776.1, AIZ43058.1, AIZ43059.1, AIZ43074.1, AIZ43084.1, AIZ43825.1, AIZ43274.1, AIZ43389.1
Mixed, incl. Potassium ion transport, and Peptidase complex: AIZ41125.1, AIZ41126.1, AIZ41127.1, AIZ41128.1, AIZ41130.1, AIZ41131.1, AIZ41132.1
RNA helicase activity, and Cyclophilin-type peptidyl-prolyl cis-trans isomerase, conserved site: AIZ43649.1, pnp, AIZ42117.1, AIZ43776.1, AIZ43058.1, AIZ43059.1, AIZ43074.1, AIZ43084.1, AIZ43825.1, AIZ43274.1, AIZ43389.1
Mixed, incl. Protein of unknown function DUF4230, and Stress responsive alpha-beta barrel: AIZ41389.1, AIZ41390.1, AIZ41391.1, AIZ41392.1, AIZ41393.1, AIZ41394.1
RNA helicase activity, and Heat shock protein binding: AIZ43776.1, AIZ43058.1, AIZ43059.1, AIZ43074.1, AIZ43825.1, AIZ43274.1
Mixed, incl. Extrinsic component of plasma membrane, and Cytolysis: AIZ40433.1, AIZ40435.1, AIZ43629.1, AIZ40436.1, AIZ42855.1
Mixed, incl. Response to oxidative stress, and AhpC/TSA family: AIZ40516.1, AIZ40517.1, AIZ40846.1, AIZ43666.1, AIZ40847.1, AIZ43667.1, AIZ40848.1, AIZ41114.1, AIZ41115.1, AIZ41238.1, AIZ41296.1, AIZ43718.1, AIZ41796.1, msrA, AIZ42062.1, xerC-2, AIZ42125.1, AIZ42126.1, AIZ42131.1, AIZ42284.1, AIZ42285.1, AIZ42286.1, AIZ42448.1, AIZ42624.1, msrA-2, msrA-3, AIZ42630.1, AIZ42637.1, AIZ42658.1, AIZ42715.1, AIZ42716.1, tpx, AIZ42719.1, AIZ42720.1, AIZ42721.1, AIZ42818.1, AIZ43800.1, AIZ42852.1, AIZ42966.1, AIZ42977.1, AIZ43370.1, AIZ43397.1, AIZ43849.1, AIZ43398.1
Mixed, incl. AhpC/TSA family, and Glutathione metabolism: AIZ40846.1, AIZ43666.1, AIZ40847.1, AIZ43667.1, AIZ40848.1, AIZ41238.1, AIZ41296.1, AIZ43718.1, AIZ41796.1, msrA, AIZ42062.1, AIZ42131.1, AIZ42448.1, AIZ42624.1, msrA-2, msrA-3, AIZ42637.1, AIZ42658.1, AIZ42715.1, AIZ42716.1, tpx, AIZ42719.1, AIZ42720.1, AIZ42721.1, AIZ42818.1, AIZ43800.1, AIZ42852.1, AIZ42966.1, AIZ43397.1, AIZ43849.1, AIZ43398.1
Mixed, incl. Glutathione metabolism, and Oxidoreductase activity, acting on a sulfur group of donors, disulfide as acceptor: AIZ40846.1, AIZ43666.1, AIZ40847.1, AIZ43667.1, AIZ40848.1, AIZ41296.1, AIZ43718.1, AIZ41796.1, msrA, AIZ42062.1, AIZ42131.1, AIZ42448.1, AIZ42624.1, msrA-2, msrA-3, AIZ42637.1, AIZ42658.1, AIZ42818.1, AIZ43800.1, AIZ42852.1, AIZ42966.1
Oxidoreductase activity, acting on a sulfur group of donors, disulfide as acceptor, and AhpC/TSA family: AIZ40846.1, AIZ43666.1, AIZ40847.1, AIZ43667.1, AIZ40848.1, AIZ43718.1, AIZ41796.1, msrA, AIZ42131.1, AIZ42448.1, AIZ42624.1, msrA-2, msrA-3, AIZ42658.1, AIZ42852.1
Peptide-methionine (R)-S-oxide reductase activity, and AhpC/TSA family: AIZ43718.1, AIZ41796.1, msrA, AIZ42131.1, AIZ42448.1, AIZ42624.1, msrA-2, msrA-3, AIZ42658.1, AIZ42852.1
Peptide-methionine (R)-S-oxide reductase activity: msrA, AIZ42131.1, AIZ42624.1, msrA-2, msrA-3
Mixed, incl. Multi antimicrobial extrusion protein, and Redoxin: AIZ40846.1, AIZ43666.1, AIZ40847.1, AIZ43667.1, AIZ40848.1
Glutathione metabolism: AIZ41296.1, AIZ42062.1, AIZ42637.1, AIZ42818.1, AIZ43800.1, AIZ42966.1
Mixed, incl. Peroxiredoxin activity, and Lipoprotein localization to membrane: AIZ41238.1, AIZ42715.1, AIZ42716.1, tpx, AIZ42719.1, AIZ42720.1, AIZ42721.1, AIZ43397.1, AIZ43849.1, AIZ43398.1
Mixed, incl. Peroxiredoxin, C-terminal, and Lipoprotein localization to membrane: AIZ42715.1, AIZ42716.1, AIZ42719.1, AIZ42720.1, AIZ42721.1
Mixed, incl. Heavy metal-associated domain, HMA, and Copper: AIZ40516.1, AIZ40517.1, AIZ41114.1, AIZ41115.1, AIZ42284.1, AIZ42285.1, AIZ42286.1, AIZ42630.1, AIZ42977.1, AIZ43370.1
Heavy metal binding domain, and Copper: AIZ40516.1, AIZ40517.1, AIZ42630.1, AIZ42977.1, AIZ43370.1
Mixed, incl. Tryptophan metabolism, and DNA-binding protein Dps: katG, AIZ40753.1, nbaC, AIZ41245.1, AIZ41331.1, AIZ41388.1, kynU, kmo, AIZ41967.1, AIZ42032.1, AIZ42033.1, AIZ42149.1, AIZ43745.1, AIZ42194.1, AIZ42564.1, katE, AIZ43327.1, AIZ43328.1, AIZ43329.1, AIZ43846.1
Mixed, incl. DNA-binding protein Dps, and Trehalose metabolic process: AIZ41245.1, AIZ41331.1, AIZ41967.1, AIZ42032.1, AIZ42033.1, AIZ42149.1, AIZ42194.1, AIZ42564.1, AIZ43327.1, AIZ43328.1, AIZ43329.1, AIZ43846.1
Trehalose metabolic process, and Peptidase family M28: AIZ41331.1, AIZ43327.1, AIZ43328.1, AIZ43329.1, AIZ43846.1
Amine catabolic process, and Catalase activity: katG, AIZ40753.1, nbaC, AIZ41388.1, kynU, kmo, AIZ43745.1, katE
Mostly uncharacterized, incl. Nucleotide-diphospho-sugar transferases, and Electron transport chain: AIZ40547.1, AIZ40548.1, AIZ40550.1, AIZ40551.1, AIZ40554.1, AIZ40555.1, AIZ40556.1, AIZ40557.1, AIZ40558.1, AIZ40559.1, AIZ40560.1, AIZ40561.1, AIZ40562.1, AIZ40563.1, AIZ40783.1, AIZ40785.1, AIZ40787.1, AIZ40788.1, AIZ40815.1, AIZ40816.1, AIZ40817.1, AIZ41469.1, AIZ41944.1, AIZ41945.1, AIZ42099.1, AIZ42565.1, AIZ42741.1, AIZ42847.1, AIZ43811.1, AIZ42936.1, AIZ43189.1, AIZ43190.1, AIZ43191.1, AIZ43192.1, AIZ43193.1, AIZ43202.1, AIZ43411.1, AIZ43412.1, AIZ43413.1, AIZ43451.1, AIZ43509.1, AIZ43534.1
Mostly uncharacterized, incl. Glycosyl transferase family 2, and Domain of unknown function DUF547: AIZ40547.1, AIZ40548.1, AIZ40550.1, AIZ40551.1, AIZ40554.1, AIZ40555.1, AIZ40556.1, AIZ40557.1, AIZ40558.1, AIZ40559.1, AIZ40560.1, AIZ40561.1, AIZ40562.1, AIZ40563.1, AIZ40783.1, AIZ40785.1, AIZ40787.1, AIZ40788.1, AIZ40815.1, AIZ40816.1, AIZ40817.1, AIZ41944.1, AIZ41945.1, AIZ42099.1, AIZ42565.1, AIZ42847.1, AIZ43189.1, AIZ43190.1, AIZ43191.1, AIZ43192.1, AIZ43193.1, AIZ43202.1, AIZ43451.1, AIZ43534.1
Mixed, incl. Glycosyl transferase family 2, and Domain of unknown function DUF547: AIZ40547.1, AIZ40548.1, AIZ40550.1, AIZ40551.1, AIZ40554.1, AIZ40555.1, AIZ40556.1, AIZ40557.1, AIZ40558.1, AIZ40559.1, AIZ40560.1, AIZ40561.1, AIZ40562.1, AIZ40563.1, AIZ40815.1, AIZ40816.1, AIZ40817.1, AIZ42099.1, AIZ43189.1, AIZ43190.1, AIZ43191.1, AIZ43192.1, AIZ43193.1, AIZ43202.1, AIZ43451.1
